1,6-anhydro-N-acetylmuramate degradation in Nitrincola tapanii

Class: Amino-sugar metabolism. Proteins placed by automatic annotation (unreviewed entries).

Member: anhydro-N-acetylmuramic acid kinase (EC 2.7.1.170). Genes: anmK (E1H14_12175, A0A5A9W099)
  1,6-anhydro-N-acetyl-beta-muramate + ATP + H2O = N-acetyl-D-muramate 6-phosphate + ADP + H(+) [RHEA:24952]
